Organism: Angomonas deanei. Proteins placed by automatic annotation (unreviewed entries).

Sub-pathway: UMP from uridine
Step 1 of 1: uridine/cytidine kinase (EC 2.7.1.48). Genes: ADEAN_000097800 (S9VF86)
  cytidine + ATP = CMP + ADP + H(+) [RHEA:24674]
  uridine + ATP = UMP + ADP + H(+) [RHEA:16825]

Pathway: UMP biosynthesis via salvage pathway (pyrimidine metabolism) in Angomonas deanei.
